Glyoxylate and dicarboxylate metabolism in Desulforhopalus singaporensis DSM 12130
Subsystem of EMBL GEMs Desulforhopalus singaporensis DSM 12130, a genome-scale metabolic model of Desulforhopalus singaporensis DSM 12130. It holds 4 reactions and 4 genes.
The model file names no subsystems; reactions are grouped by the subsystem or pathway that their identifiers have in BiGG, VMH, KEGG or MetaCyc, so a group may be only a fragment of its pathway.

- Glycolate + O2 => Glyoxylate + Hydrogen peroxide in the cytosol. Glycolate oxidase (EC 1.1.3.15), encoded by WP_092221829.1.
- Glyoxylate + H2O + NAD+ => 2 H+ + NADH + Oxalate in the cytosol. Glyoxylate oxidase, encoded by WP_092219422.1.
- Glyoxylate + L-Serine <=> Glycine + Hydroxypyruvate in the cytosol. Serine-glyoxilate aminotransferase (EC 2.6.1.45), encoded by WP_092220122.1.
- Glycine + H2O + O2 => Glyoxylate + Hydrogen peroxide + Ammonium in the cytosol. Glycine oxidase (EC 1.4.3.19, 1.4.3.3), encoded by WP_092219163.1.

Genes: WP_092219422.1, WP_092221829.1, WP_092219163.1, WP_092220122.1